Vegetative structure development

Organism: Setaria viridis
Source: Plant Reactome R-SVI-9031670; GO: developmental vegetative growth (GO:0080186)

Inferred computationally, by protein orthology, from the curated rice pathway; names of forms and residue numbers follow that pathway's proteins.

Parent pathway: Growth and developmental processes
Sub-pathways:
- Root structure development

Genes (sub-pathways included) (41): LOC117835693, LOC117837414, LOC117837485, LOC117838075, LOC117838614, LOC117838823, LOC117840094, LOC117840877, LOC117842392, LOC117843050, LOC117846588, LOC117848474, LOC117849541, LOC117849960, LOC117850737, LOC117852020, LOC117852185, LOC117852610, LOC117853260, LOC117854066, LOC117855244, LOC117855452, LOC117855462, LOC117855755, LOC117855886, LOC117855954, LOC117856018, LOC117856101, LOC117856578, LOC117857296, LOC117857347, LOC117857492, LOC117858118, LOC117859309, LOC117860545, LOC117862663, LOC117863689, LOC117865426, LOC117865956, LOC117867072, SEVIR_5G105200v2